L-isoleucine biosynthesis in Dickeya fangzhongdai

Class: Amino-acid biosynthesis. Proteins placed by automatic annotation (unreviewed entries).

Sub-pathway: 2-oxobutanoate from L-threonine
Step 1 of 1: threonine ammonia-lyase (EC 4.3.1.19). Genes: ilvA (CVE23_21105, A0A2K8QRY5)
  L-threonine = 2-oxobutanoate + NH4(+) [RHEA:22108]

Sub-pathway: L-isoleucine from 2-oxobutanoate
Step 1 of 4: acetolactate synthase (EC 2.2.1.6). Genes: CVE23_18915 (A0A2K8QQQ7), ilvB (CVE23_19000, A0A2K8QQW4), CVE23_19005 (A0A2K8QRZ8), CVE23_18920 (A0A2K8QSW9), CVE23_21125 (A0A2K8QT37)
  2 pyruvate + H(+) = (2S)-2-acetolactate + CO2 [RHEA:25249]
Step 2 of 4: ketol-acid reductoisomerase (NADP(+)) (EC 1.1.1.86); ketol-acid reductoisomerase [NAD(P)(+)] (EC 1.1.1.383). Genes: ilvC (CVE23_21085, A0A2K8QRY4)
  (2R)-2,3-dihydroxy-3-methylbutanoate + NADP(+) = (2S)-2-acetolactate + NADPH + H(+) [RHEA:22068]
  (2R,3R)-2,3-dihydroxy-3-methylpentanoate + NADP(+) = (S)-2-ethyl-2-hydroxy-3-oxobutanoate + NADPH + H(+) [RHEA:13493]
Step 3 of 4: dihydroxy-acid dehydratase (EC 4.2.1.9). Genes: ilvD (CVE23_21110, A0A2K8QS58)
  (2R)-2,3-dihydroxy-3-methylbutanoate = 3-methyl-2-oxobutanoate + H2O [RHEA:24809]
  (2R,3R)-2,3-dihydroxy-3-methylpentanoate = (S)-3-methyl-2-oxopentanoate + H2O [RHEA:27694]
Step 4 of 4: branched-chain-amino-acid transaminase (EC 2.6.1.42). Genes: ilvE (CVE23_21115, A0A2K8QRY0)
  L-leucine + 2-oxoglutarate = 4-methyl-2-oxopentanoate + L-glutamate [RHEA:18321]
  L-isoleucine + 2-oxoglutarate = (S)-3-methyl-2-oxopentanoate + L-glutamate [RHEA:24801]
  L-valine + 2-oxoglutarate = 3-methyl-2-oxobutanoate + L-glutamate [RHEA:24813]
